MapMan bin: Photosynthesis > photorespiration > hydroxypyruvate reductase activities > peroxisomal hydroxypyruvate reductase (HPR1)
Species: Calamus simplicifolius
Database: MapMan bin assignment (PLAZA 5.0)
Identifier: 1.3.6.1
Parent bin: Photosynthesis > photorespiration > hydroxypyruvate reductase activities

Genes assigned to this bin (1):
- CALSI_Maker00028875
